# Bcl2l11
Organism: Rattus norvegicus (translated from human by orthology)
Identifier: O88498
Protein name: Bcl-2-like protein 11

Regulation collected from pathway and interaction resources:
- Mcl1 (Induced myeloid leukemia cell differentiation protein Mcl-1 homolog) inhibits Bcl2l11 [BioGRID, Cui2007, ELM, HINT, HPRD, InnateDB, IntAct, KEGG, Lit-BM-17, REACH, SPIKE, Wang; PMID 19622586, 20074640, 17389404, 10837489, 16213503, 17525735, 20066663, 20085765, 20159608, 21132008, 21199865, 21507240, 21613222, 22516262, 23245996, 26859456, 27701804, 31459977, 33961781, 9731710, 15014070, 16697956, 15694340, 15989957, 17097560, 19148187, 19150432, 20836993, 26045051, 26186194, 27013495, 23977393, 17145710]
- Bcl2l1 inhibits Bcl2l11 [Cui2007, HINT, HPRD, HuRI, IntAct, Lit-BM-17, REACH, SPIKE, Wang; PMID 11583631, 14596824, 15694340, 17525735, 19726685, 21671007, 23151250, 25907960, 28970875, 29149594, 33961781, 9731710, 10198631, 11859372, 16697956, 9430630, 32296183, 16260615, 17289999, 19427863, 20836993, 21199865, 22516262, 23245996, 26186194, 27013495, 23977393, 17145710]
- Bcl2l1 (Bcl-2-like protein 1) inhibits Bcl2l11 [Cui2007, HINT, HPRD, HuRI, IntAct, Lit-BM-17, REACH, SPIKE, Wang; PMID 11583631, 14596824, 15694340, 17525735, 19726685, 21671007, 23151250, 25907960, 28970875, 29149594, 33961781, 9731710, 10198631, 11859372, 16697956, 9430630, 32296183, 16260615, 17289999, 19427863, 20836993, 21199865, 22516262, 23245996, 26186194, 27013495, 23977393, 17145710]
- A0A8I6AJ02 inhibits Bcl2l11 [Cui2007, HINT, HPRD, IntAct, Lit-BM-17, NetPath, REACH, SPIKE, Wang; PMID 11583631, 15694340, 17074758, 17289999, 17692808, 21199865, 21671007, 23845444, 26004684, 33961781, 9430630, 9731710, 10198631, 16697956, 9463381, 17097560, 19805519, 20836993, 26186194, 14517273, 25563557, 17145710]
- A6K6Z2 inhibits (majority of sources) or activates Bcl2l11 [ACSN, Cui2007, SPIKE, Wang; PMID 10783894, 11050388, 11094066, 11154281, 11301023, 11495903, 11994454, 14684737, 15509806, 16288288, 17604722, 17646672, 18281283, 18644865, 19494111, 20673124, 15688014]
- Mapk1 inhibits Bcl2l11 [ACSN, BEL-Large-Corpus, HPRD, KEGG, NetworKIN, PhosphoSite, REACH, SIGNOR, SPIKE, iPTMnet, phosphoELM; PMID 12646560, 15486085, 19150432, 12818176, 14555991, 15486195, 17570479, 15212693, 28197631, 28474232, 16282323, 17604722]
- Mapk3 (Mitogen-activated protein kinase 3) inhibits Bcl2l11 [ACSN, BEL-Large-Corpus, HPRD, PhosphoSite, REACH, SIGNOR, SPIKE, Sparser, iPTMnet, phosphoELM; PMID 12646560, 15486085, 19150432, 12818176, 14555991, 15486195, 18174237, 25915848, 15212693, 28474232, 17604722]
- Bcl2l2 inhibits Bcl2l11 [Cui2007, HINT, HPRD, HuRI, IntAct, Lit-BM-17, SPIKE, Wang; PMID 15694340, 17289999, 21199865, 33961781, 9731710, 16697956, 9430630, 32296183, 17145710]
- Mapk8 activates (majority of sources) or inhibits Bcl2l11 [ACSN, CA1, Cui2007, HPRD, HPRD-phos, InnateDB, NCI-PID, PhosphoPoint, PhosphoSite, Reactome, SIGNOR, Wang, iPTMnet, phosphoELM; PMID 12591950, 12818176, 18691976, 14555991, 15486195, 22071694, 15470142, 18174237, 18498746]
- D4A5V8 activates (majority of sources) or inhibits Bcl2l11 [ACSN, HPRD, HPRD-phos, NCI-PID, PhosphoPoint, PhosphoSite, SIGNOR, Wang, iPTMnet, phosphoELM; PMID 12591950, 12818176, 18691976, 14555991, 15486195, 15470142, 18174237]
- Dynll1 (Dynein light chain 1, cytoplasmic) inhibits Bcl2l11 [BioGRID, Cui2007, HINT, HPRD, InnateDB, LMPID, SPIKE, Wang; PMID 12591950, 14561217, 15193260, 33961781, 10198631, 11148209, 11178896]
- Akt1 (RAC-alpha serine/threonine-protein kinase) inhibits Bcl2l11 [ACSN, HPRD, InnateDB, PhosphoPoint, PhosphoSite, SIGNOR, SPIKE, iPTMnet; PMID 16282323, 30923040, 17145710]
- Cdk1 (Cyclin-dependent kinase 1) activates Bcl2l11 [HINT, NetworKIN, SIGNOR, iPTMnet; PMID 21924351, 22071694, 17570479]
- Dlc1 inhibits Bcl2l11 [SPIKE; PMID 11483992, 11546872, 12209154]
- A6JJR8 inhibits Bcl2l11 [NetworKIN, SIGNOR, iPTMnet; PMID 17570479, 15486195]
- Ddit3 activates Bcl2l11 [KEGG, SPIKE; PMID 17604722, 18471544]
- A0A0G2JZE6 acts on Bcl2l11 [ACSN, SPIKE; PMID 18420585]
- A0A8I5ZXM5 inhibits Bcl2l11 [PhosphoSite, SIGNOR, iPTMnet; PMID 23912711]
- A6HBJ8 activates Bcl2l11 [SIGNOR; PMID 31375625]
- Fus activates Bcl2l11 [SPIKE; PMID 18471544]
- Kdm4a inhibits Bcl2l11 [SPIKE; PMID 18022353]
- Myc (Myc proto-oncogene protein) activates Bcl2l11 [SPIKE; PMID 12209154]
- Setd1a activates Bcl2l11 [SPIKE; PMID 18022353]
- Taf1 activates Bcl2l11 [SPIKE; PMID 18022353]
- Signalling regulators without a cited paper, each inhibits Bcl2l11: A0A8I6A306 [Wang]; Ephb2 [KEGG]; Map2k1 [Cui2007, Wang]
- Signalling regulators without a cited paper, each activates Bcl2l11: A6IUK8, Bag1, Fos, Ier3, Il21 [Wang]; Casp3, Jun [Cui2007, Wang]; Cebpz [KEGG]
- A6K6Z2 induces transcription of Bcl2l11 [ARACNe-GTEx, DoRothEA-A, ExTRI, GEREDB, IntAct, KEGG, NTNU.Curated, PAZAR, SIGNOR, TFactS, TRRUST, DoRothEA confidence A; PMID 12913110, 14527951, 14981546, 15674333, 15688014, 16373335, 17618288, 17626006, 19623194, 19690465, 20231287, 21164521, 21654193, 22349704, 22914323, 23257900]
- Foxo1 (Forkhead box protein O1) induces transcription of Bcl2l11 [ExTRI, GEREDB, IntAct, KEGG, NTNU.Curated, SIGNOR, TFactS, DoRothEA confidence A; PMID 12913110, 16006742, 16123151, 17702754, 19690465, 19757185]
- Jun (Transcription factor Jun) induces transcription of Bcl2l11 [ExTRI, GEREDB, KEGG; PMID 16153157, 17702754, 21439021, 22869147, 23285061]
- A6IQA5 induces transcription of Bcl2l11 [DoRothEA-A, ExTRI, GEREDB, KEGG, NTNU.Curated, PAZAR, TFe, DoRothEA confidence A; PMID 15824087, 21858169]
- Ddit3 induces transcription of Bcl2l11 [ExTRI, GOA; PMID 22347430, 22761832]
- Egr1 induces transcription of Bcl2l11 [ExTRI, GEREDB, NTNU.Curated, PAZAR, DoRothEA confidence D; PMID 20676141, 21451041]
- Rela represses transcription of Bcl2l11 [ExTRI, NTNU.Curated, TRRUST, DoRothEA confidence D; PMID 18223231, 23874387]
- Runx3 induces transcription of Bcl2l11 [ExTRI, NTNU.Curated; PMID 16373335, 16738314]
- A0A0G2JSI8 regulates transcription of Bcl2l11 [HTRIdb; PMID 20610535]
- Creb1 (Cyclic AMP-responsive element-binding protein 1) induces transcription of Bcl2l11 [TRRUST, DoRothEA confidence D; PMID 20367563]
- E2f4 regulates transcription of Bcl2l11 [HTRIdb, PAZAR, ReMap, DoRothEA confidence B; PMID 17531812]
- Esr1 regulates transcription of Bcl2l11 [HTRIdb; PMID 18414489]
- Foxp3 regulates transcription of Bcl2l11 [HTRIdb; PMID 20554955]
- Gata4 (Transcription factor GATA-4) represses transcription of Bcl2l11 [GOA; PMID 25590961]
- Nfkb1 represses transcription of Bcl2l11 [TRRUST, DoRothEA confidence D; PMID 18223231]
- Yy1 represses transcription of Bcl2l11 [ExTRI, NTNU.Curated; PMID 23874387]
- Transcription factors without a cited paper, each regulates transcription of Bcl2l11: Fos [KEGG, PAZAR, DoRothEA confidence A]
- Phosphorylation at Ser44 by Mapk8 [HPRD, KEA, PhosphoSite, phosphoELM; PMID 12591950]; Cdk1 [PhosphoSite]
- Phosphorylation at Ser55 by D4A5V8 [HPRD, KEA, NCI-PID, PhosphoSite, SIGNOR; PMID 12818176, 15470142]; Mapk8 [HPRD, KEA, NCI-PID, PhosphoSite; PMID 12818176, 15470142]; Mapk9 [SIGNOR; PMID 12818176]; Mapk10 [SIGNOR; PMID 12818176]; Mapk3 [PhosphoSite]; Mapk1 [PhosphoSite]; Mapk8 [PhosphoSite]
- Phosphorylation at Thr56 by D4A5V8 [HPRD, KEA, PhosphoSite, phosphoELM; PMID 12591950]; Mapk8 [HPRD, KEA, PhosphoSite; PMID 12591950]
- Phosphorylation at Ser58 by D4A5V8 [KEA; PMID 12591950]; Mapk8 [HPRD, KEA, PhosphoSite; PMID 12591950]
- Phosphorylation at Ser65 by Mapk1 [BEL-Large-Corpus, HPRD, KEA, PhosphoSite, REACH, SIGNOR, phosphoELM; PMID 12818176, 14555991, 15486195, 17570479, 15212693, 28197631, 28474232]; Mapk3 [BEL-Large-Corpus, HPRD, KEA, PhosphoSite, REACH, SIGNOR, Sparser, phosphoELM; PMID 12818176, 14555991, 15486195, 15212693, 19150432, 28474232]; D4A5V8 [HPRD, KEA, NCI-PID, PhosphoSite, SIGNOR, phosphoELM; PMID 12818176, 14555991, 15486195, 15470142, 18174237]; Mapk8 [HPRD, KEA, NCI-PID, PhosphoSite, Reactome, SIGNOR, phosphoELM; PMID 12818176, 14555991, 15486195, 15470142, 18174237]; Mapk8 [PhosphoSite, SIGNOR; PMID 15486195, 18174237]; A6JJR8 [KEA, SIGNOR; PMID 17570479, 15486195]; Mapk9 [SIGNOR; PMID 18174237]; Mapk10 [SIGNOR; PMID 15486195]; Mapk14 [PhosphoSite, SIGNOR; PMID 15486195]; Mapk1 [PhosphoSite, SIGNOR; PMID 15486195]
- Hydroxylation at Pro68 by A6HBJ8 [SIGNOR; PMID 31375625]
- Phosphorylation at Ser69 by Mapk1 [BEL-Large-Corpus, HPRD, KEA, PhosphoSite, REACH, SIGNOR, phosphoELM; PMID 12818176, 14555991, 15486195, 17570479, 15212693, 28197631, 28474232]; Mapk3 [BEL-Large-Corpus, HPRD, KEA, PhosphoSite, REACH, SIGNOR, Sparser, phosphoELM; PMID 12818176, 14555991, 15486195, 15212693, 19150432, 28474232]; D4A5V8 [HPRD, KEA, NCI-PID, PhosphoSite, SIGNOR, phosphoELM; PMID 12818176, 14555991, 15486195, 15470142, 18174237]; Mapk8 [HPRD, KEA, NCI-PID, PhosphoSite, Reactome, SIGNOR, phosphoELM; PMID 12818176, 14555991, 15486195, 15470142, 18174237]; A6JJR8 [KEA, SIGNOR; PMID 17570479, 15486195]
- Phosphorylation at Ser73 by D4A5V8 [HPRD, KEA, PhosphoSite, SIGNOR, phosphoELM; PMID 12818176, 18691976]; Mapk8 [HPRD, KEA, PhosphoSite, SIGNOR, phosphoELM; PMID 12818176, 18691976]; Mapk9 [SIGNOR; PMID 12818176]; Mapk8 [SIGNOR; PMID 12818176]; Mapk10 [SIGNOR; PMID 12818176]
- Phosphorylation at Ser77 by D4A5V8 [HPRD, KEA, PhosphoSite, SIGNOR, phosphoELM; PMID 12818176, 18691976]; Mapk8 [HPRD, KEA, PhosphoSite, SIGNOR, phosphoELM; PMID 12818176, 18691976]
- Phosphorylation at Ser83 by Akt1 [PhosphoSite, SIGNOR; PMID 16282323]
- Phosphorylation at Ser88 by Akt1 [PhosphoSite, SIGNOR; PMID 16282323]
- Phosphorylation at Tyr92 by Lyn [PhosphoSite]
- Phosphorylation at Ser94 by A0A8I5ZXM5 [PhosphoSite, SIGNOR; PMID 23912711]
- Phosphorylation at Ser100 by D4A5V8 [HPRD, KEA, PhosphoSite, phosphoELM; PMID 12591950]; Mapk8 [HPRD, KEA, PhosphoSite, phosphoELM; PMID 12591950]; Cdk1 [PhosphoSite, SIGNOR; PMID 22071694]; A0A8I5ZXM5 [PhosphoSite, SIGNOR; PMID 23912711]; Mapk3 [PhosphoSite]; Mapk1 [PhosphoSite]
- Phosphorylation at Ser105 by D4A5V8 [HPRD, KEA, PhosphoSite, phosphoELM; PMID 12591950]; Mapk8 [HPRD, KEA, PhosphoSite, phosphoELM; PMID 12591950]; Cdk1 [SIGNOR; PMID 22071694]
- Phosphorylation at Thr112 by D4A5V8 [HPRD, KEA, PhosphoSite, phosphoELM; PMID 12591950]; Mapk8 [HPRD, KEA, PhosphoSite, SIGNOR, phosphoELM; PMID 12591950]; Mapk8 [SIGNOR; PMID 12591950]; Mapk10 [SIGNOR; PMID 18498746]; Mapk3 [PhosphoSite]; Mapk1 [PhosphoSite]
- Phosphorylation at Tyr161 by Lyn [PhosphoSite]
- Binding partners, no direction known: A6KL57 [BioGRID, HuRI; PMID 21378313]; Bcl2l10 [HINT, HuRI, IntAct, Lit-BM-17; PMID 23235460, 33961781, 32296183]; Bcl2l11 [HINT, HPRD, Lit-BM-17, NetPath; PMID 17289999, 23374347, 26317395, 29149594, 32966763, 9731710, 14517273, 16282323]; Foxo6 [KEGG]; Ywhab [HPRD, NetPath, SPIKE, Wang; PMID 16282323, 17145710]